One subsystem of Dekkera_bruxellensis (Yeast-Species-GEMs, models), a genome-scale metabolic model of Brettanomyces bruxellensis: 16 reactions and 1 gene.

- ATP + 1-phosphatidyl-1D-myo-inositol 4-phosphate (1-16:0, 2-16:1) -> ADP + H+ + 1-phosphatidyl-1D-myo-inositol 4,5-bisphosphate (1-16:0, 2-16:1) in the nucleus. PI 4-P 5-kinase (1-16:0, 2-16:1), nucleus (EC 2.7.1.68), encoded by A0A3F2Y4J0_DEKBR.
- ATP + 1-phosphatidyl-1D-myo-inositol 4-phosphate (1-16:1, 2-16:1) -> ADP + H+ + 1-phosphatidyl-1D-myo-inositol 4,5-bisphosphate (1-16:1, 2-16:1) in the nucleus. PI 4-P 5-kinase (1-16:1, 2-16:1), nucleus (EC 2.7.1.68), encoded by A0A3F2Y4J0_DEKBR.
- ATP + 1-phosphatidyl-1D-myo-inositol 4-phosphate (1-18:0, 2-16:1) -> ADP + H+ + 1-phosphatidyl-1D-myo-inositol 4,5-bisphosphate (1-18:0, 2-16:1) in the nucleus. PI 4-P 5-kinase (1-18:0, 2-16:1), nucleus (EC 2.7.1.68), encoded by A0A3F2Y4J0_DEKBR.
- ATP + 1-phosphatidyl-1D-myo-inositol 4-phosphate (1-18:1, 2-16:1) -> ADP + H+ + 1-phosphatidyl-1D-myo-inositol 4,5-bisphosphate (1-18:1, 2-16:1) in the nucleus. PI 4-P 5-kinase (1-18:1, 2-16:1), nucleus (EC 2.7.1.68), encoded by A0A3F2Y4J0_DEKBR.
- ATP + 1-phosphatidyl-1D-myo-inositol 4-phosphate (1-16:0, 2-18:1) -> ADP + H+ + 1-phosphatidyl-1D-myo-inositol 4,5-bisphosphate (1-16:0, 2-18:1) in the nucleus. PI 4-P 5-kinase (1-16:0, 2-18:1), nucleus (EC 2.7.1.68), encoded by A0A3F2Y4J0_DEKBR.
- ATP + 1-phosphatidyl-1D-myo-inositol 4-phosphate (1-16:1, 2-18:1) -> ADP + H+ + 1-phosphatidyl-1D-myo-inositol 4,5-bisphosphate (1-16:1, 2-18:1) in the nucleus. PI 4-P 5-kinase (1-16:1, 2-18:1), nucleus (EC 2.7.1.68), encoded by A0A3F2Y4J0_DEKBR.
- ATP + 1-phosphatidyl-1D-myo-inositol 4-phosphate (1-18:0, 2-18:1) -> ADP + H+ + 1-phosphatidyl-1D-myo-inositol 4,5-bisphosphate (1-18:0, 2-18:1) in the nucleus. PI 4-P 5-kinase (1-18:0, 2-18:1), nucleus (EC 2.7.1.68), encoded by A0A3F2Y4J0_DEKBR.
- ATP + 1-phosphatidyl-1D-myo-inositol 4-phosphate (1-18:1, 2-18:1) -> ADP + H+ + 1-phosphatidyl-1D-myo-inositol 4,5-bisphosphate (1-18:1, 2-18:1) in the nucleus. PI 4-P 5-kinase (1-18:1, 2-18:1), nucleus (EC 2.7.1.68), encoded by A0A3F2Y4J0_DEKBR.
- ATP + 1-phosphatidyl-1D-myo-inositol 4-phosphate (1-16:0, 2-16:1) -> H+ + ADP + 1-phosphatidyl-1D-myo-inositol 4,5-bisphosphate (1-16:0, 2-16:1) in the cell envelope. PI 4-P 5-kinase (1-16:0, 2-16:1), cell envelope (EC 2.7.1.68), encoded by A0A3F2Y4J0_DEKBR.
- ATP + 1-phosphatidyl-1D-myo-inositol 4-phosphate (1-16:1, 2-16:1) -> H+ + ADP + 1-phosphatidyl-1D-myo-inositol 4,5-bisphosphate (1-16:1, 2-16:1) in the cell envelope. PI 4-P 5-kinase (1-16:1, 2-16:1), cell envelope (EC 2.7.1.68), encoded by A0A3F2Y4J0_DEKBR.
- ATP + 1-phosphatidyl-1D-myo-inositol 4-phosphate (1-18:0, 2-16:1) -> H+ + ADP + 1-phosphatidyl-1D-myo-inositol 4,5-bisphosphate (1-18:0, 2-16:1) in the cell envelope. PI 4-P 5-kinase (1-18:0, 2-16:1), cell envelope (EC 2.7.1.68), encoded by A0A3F2Y4J0_DEKBR.
- ATP + 1-phosphatidyl-1D-myo-inositol 4-phosphate (1-18:1, 2-16:1) -> H+ + ADP + 1-phosphatidyl-1D-myo-inositol 4,5-bisphosphate (1-18:1, 2-16:1) in the cell envelope. PI 4-P 5-kinase (1-18:1, 2-16:1), cell envelope (EC 2.7.1.68), encoded by A0A3F2Y4J0_DEKBR.
- ATP + 1-phosphatidyl-1D-myo-inositol 4-phosphate (1-16:0, 2-18:1) -> H+ + ADP + 1-phosphatidyl-1D-myo-inositol 4,5-bisphosphate (1-16:0, 2-18:1) in the cell envelope. PI 4-P 5-kinase (1-16:0, 2-18:1), cell envelope (EC 2.7.1.68), encoded by A0A3F2Y4J0_DEKBR.
- ATP + 1-phosphatidyl-1D-myo-inositol 4-phosphate (1-16:1, 2-18:1) -> H+ + ADP + 1-phosphatidyl-1D-myo-inositol 4,5-bisphosphate (1-16:1, 2-18:1) in the cell envelope. PI 4-P 5-kinase (1-16:1, 2-18:1), cell envelope (EC 2.7.1.68), encoded by A0A3F2Y4J0_DEKBR.
- ATP + 1-phosphatidyl-1D-myo-inositol 4-phosphate (1-18:0, 2-18:1) -> H+ + ADP + 1-phosphatidyl-1D-myo-inositol 4,5-bisphosphate (1-18:0, 2-18:1) in the cell envelope. PI 4-P 5-kinase (1-18:0, 2-18:1), cell envelope (EC 2.7.1.68), encoded by A0A3F2Y4J0_DEKBR.
- ATP + 1-phosphatidyl-1D-myo-inositol 4-phosphate (1-18:1, 2-18:1) -> H+ + ADP + 1-phosphatidyl-1D-myo-inositol 4,5-bisphosphate (1-18:1, 2-18:1) in the cell envelope. PI 4-P 5-kinase (1-18:1, 2-18:1), cell envelope (EC 2.7.1.68), encoded by A0A3F2Y4J0_DEKBR.

Subsystem: Mitophagy - yeast